# Degradation of flavonoids - Erwinia sp. E602
KEGG pathway erwe00946
Organism: Erwinia sp. E602 (Prokaryotes > Bacteria > Enterobacteria > Erwinia)
Derived from the reference map by orthology, which does not show that the pathway is active here.
Class: Metabolism > Biosynthesis of other secondary metabolites

## Reactions
* Daidzin => Daidzein. Daidzin + H2O <=> Daidzein + beta-D-Glucose (R13051, EC 3.2.1.21). Catalysed by beta-glucosidase: GKQ23_04935, bglX (GKQ23_16810).
* Genistin => Genistein. Genistin + H2O <=> Genistein + beta-D-Glucose (R13052, EC 3.2.1.21). Catalysed by beta-glucosidase: GKQ23_04935, bglX.
* Rutin => Isoquercitrin. Rutin + H2O <=> Isoquercitrin + beta-L-Rhamnose (R13063, EC 3.2.1.40). Catalysed by alpha-L-rhamnosidase: GKQ23_20270.
* Isoquercitrin => Quercetin. Isoquercitrin + H2O <=> Quercetin + beta-D-Glucose (R13065, EC 3.2.1.21). Catalysed by beta-glucosidase: GKQ23_04935, bglX.
* Naringin => Naringenin 7-O-beta-D-glucoside. Naringin + H2O <=> Naringenin 7-O-beta-D-glucoside + beta-L-Rhamnose (R13064, EC 3.2.1.40). Catalysed by alpha-L-rhamnosidase: GKQ23_20270.
* Naringenin 7-O-beta-D-glucoside => Naringenin. Naringenin 7-O-beta-D-glucoside + H2O <=> Naringenin + beta-D-Glucose (R13081, EC 3.2.1.21). Catalysed by beta-glucosidase: GKQ23_04935, bglX.
